Organism: Oryza nivara
Source: OnivaraCyc enzyme list, placed on PMN pathways by enzyme name (computationally predicted pathway/genome database)

Reactions in order:
1. (2S)-naringenin + 2-oxoglutarate + dioxygen => apigenin + succinate + CO2 + H2O + H+ (EC 1.14.11.22)
   no enzyme is linked to this step in the database
2. (2S)-naringenin + dioxygen + NADPH => apigenin + NADP+ + 2 H2O (EC 1.14.13)
   no enzyme is linked to this step in the database
3. apigenin + a reduced [NADPH-hemoprotein reductase] + dioxygen => luteolin + an oxidized [NADPH-hemoprotein reductase] + H2O (EC 1.14.14.82)
   no enzyme is linked to this step in the database
   follows step 1
4. (2S)-naringenin + dioxygen + NADPH => (2S)-eriodictyol + NADP+ + H2O (EC 1.14.14.82)
   enzyme: flavonoid 3'-monooxygenase, encoded by ONIVA06G07760, ONIVA02G19050, ONIVA02G14400, ONIVA05G20510, ONIVA11G04930, ONIVA02G03530, ONIVA10G05010, ONIVA09G12130, ONIVA09G12140, ONIVA09G12160, ONIVA08G25690, ONIVA03G28680, ONIVA03G26570, ONIVA03G23190, ONIVA07G20090, ONIVA07G09350
5. (2S)-eriodictyol + 2-oxoglutarate + dioxygen => luteolin + succinate + CO2 + H2O (EC 1.14.11.22)
   no enzyme is linked to this step in the database
6. H+ + (2S)-eriodictyol + NADPH + dioxygen => luteolin + NADP+ + 2 H2O (EC 1.14.13)
   no enzyme is linked to this step in the database
   follows step 4

Genes (16): ONIVA06G07760, ONIVA02G19050, ONIVA02G14400, ONIVA05G20510, ONIVA11G04930, ONIVA02G03530, ONIVA10G05010, ONIVA09G12130, ONIVA09G12140, ONIVA09G12160, ONIVA08G25690, ONIVA03G28680, ONIVA03G26570, ONIVA03G23190, ONIVA07G20090, ONIVA07G09350

This is the pathway luteolin biosynthesis

Identifier: PWY-5060
Pathway class: Flavone Biosynthesis
Linked pathways: (2S)-naringenin -> flavonoid biosynthesis
Evidence in the reference record: experimental
References: PMID 10652133, 3738520, 11130659, 11516175, 16137727, 2221917, 12782296, 11773526

Summary (from the reference record of this pathway):
General background: Flavones such as apigenin and luteolin represent one of the most abundant and important subclasses of the 9000 flavonoids described so far [PMID 10652133]. Flavones belong to the most widespread compounds in plants and have been found in all major land-plant lineages. The biosynthesis of flavones has been studied intensively because of their contribution to unique physiological and developmental processes in plants. Luteolin has a defined role as a signalling molecule involved in the induction and expression of nodulation genes [PMID 3738520]. Flavones in general have been demonstrated to be significantly involved in the evolvement of the preferred attractant for bee pollinators, i.e. blue flower colours which are restricted to the higher developed angiosperm plant families [PMID 11130659]. In addition, flavones possess antioxidative activity [PMID 11516175] frequently employed in the prevention of cancer and coronary heart disease [PMID 16137727]. About the pathway: The oxidation of flavanones to flavones is catalyzed by flavone synthases introducing a double bound between the C atoms 2 and 3 of the C-ring. Interestingly, the biosynthesis of flavone is carried out by two completely different flavone synthases, i.e. flavone synthase I (EC 1.14.11.22) and flavone synthase II. While flavone synthase II (FNS II), a membrane bound cytochrome P450 dependent monooxygenase is found in many plant families the soluble dioxygenase flavone synthase I (FNS I) has only been isolated from members of the Apiacea family to date [PMID 2221917]. FNS I belongs to the family of 2-oxoglutarate-dependent dioxygenases which are involved in many different metabolic processes of plants, bacteria, fungi and animals [PMID 11516175]. Among the five 2-oxoglutarate-dependent enzymes involved in flavonoid biosynthesis (compare flavonol biosynthesis) FNS I is considered highly pathway specific because of its distinct substrate specificity [PMID 12782296]. The flavone synthases I and II catalyze the 2,3-desaturation of the flavanone in one step, i.e. the formation of apigenin from naringnin and luteollin from eriodictyol, respectively (this pathway). Although it had been suggested that FSN I may catalyze a sequential C3 hydroxylation and dehydration a vicinal desaturation without the release of a free intermediate was experimentally verified [PMID 12782296]. The formation of the dihydroxylated B-ring compound luteolin requires an additional hydroxylation step carried out by the cytochrome P450 dependent monooxygenase flavonoid 3'(β)-hydroxylase [PMID 11773526]. The two possible routes leading to luteolin (via eridictyol or apigenin) are displayed in this pathway.
